# Folate transport and metabolism - Klebsiella variicola DSM 15968
KEGG pathway kvq04981
Organism: Klebsiella variicola DSM 15968 (Prokaryotes > Bacteria > Enterobacteria > Klebsiella)
Projected from a reference pathway through KEGG orthologs, so not all of it need apply to this organism.
Class: Organismal Systems > Digestive system

Genes:
* SP68_10890: 5-formyltetrahydrofolate cyclo-ligase [K01934; EC 6.3.3.2]
* folA (SP68_18690): dihydrofolate reductase [K00287; EC 1.5.1.3]
* SP68_08445: serine hydroxymethyltransferase [K00600; EC 2.1.2.1]
* SP68_10305: thymidylate synthase [K00560; EC 2.1.1.45]
* SP68_20025: homocysteine S-methyltransferase [K00547; EC 2.1.1.10]
* SP68_16115: methionine synthase [K00548; EC 2.1.1.13]
